Organism: Antrihabitans cavernicola. Proteins placed by automatic annotation (unreviewed entries).

Sub-pathway: 5-phospho-alpha-D-ribose 1-diphosphate from D-ribose 5-phosphate (route I)
Step 1 of 1: ribose-phosphate diphosphokinase (EC 2.7.6.1). Genes: prs (FOY51_04430, A0A5A7SGL5)
  D-ribose 5-phosphate + ATP = 5-phospho-alpha-D-ribose 1-diphosphate + AMP + H(+) [RHEA:15609]

Pathway: 5-phospho-alpha-D-ribose 1-diphosphate biosynthesis (metabolic intermediate biosynthesis) in Antrihabitans cavernicola.
